MapMan bin: RNA processing > RNA modification > tRNA methylation > TRM7-TRM732/TRM734 tRNA cytidine/guanosine-methyltransferase complex > component TRM7
Species: Selaginella moellendorffii
Database: MapMan bin assignment (PLAZA 5.0)
Identifier: 16.5.7.2.1
Parent bin: RNA processing > RNA modification > tRNA methylation > TRM7-TRM732/TRM734 tRNA cytidine/guanosine-methyltransferase complex

Genes assigned to this bin (1):
- SMO111G0107
